Pathway: Folate transport and metabolism - Microbacterium resistens
KEGG pathway mrn04981
Organism: Microbacterium resistens (Prokaryotes > Bacteria > Actinomycetota > Microbacterium)
Derived from the reference map by orthology, which does not show that the pathway is active here.
Class: Organismal Systems > Digestive system

## Genes
K8F61_00040: 5-formyltetrahydrofolate cyclo-ligase [K01934; EC 6.3.3.2]
K8F61_06880: dihydrofolate reductase [K00287; EC 1.5.1.3]
K8F61_08775: serine hydroxymethyltransferase [K00600; EC 2.1.2.1]
K8F61_06885: thymidylate synthase [K00560; EC 2.1.1.45]
